Organism: Citrus sinensis
Source: SweetorangeCyc enzyme list, placed on PMN pathways by enzyme name (computationally predicted pathway/genome database)

Steps:
1. 4 H2O + GTP => 3 H+ + 2 phosphate + 2,5-diamino-6-(5-phospho-D-ribosylamino)pyrimidin-4(3H)-one + formate (EC 3.5.4.25)
   enzyme: GTP cyclohydrolase II, encoded by ORANGE1.1G008849M.G, ORANGE1.1G009309M.G, ORANGE1.1G008469M.G
2. H+ + H2O + 2,5-diamino-6-(5-phospho-D-ribosylamino)pyrimidin-4(3H)-one => 5-amino-6-(5-phospho-D-ribosylamino)uracil + ammonium (EC 3.5.4.26)
   enzyme: diaminohydroxyphosphoribosylaminopyrimidine deaminase, encoded by ORANGE1.1G031956M.G, ORANGE1.1G014311M.G, ORANGE1.1G011530M.G
3. 5-amino-6-(5-phospho-D-ribosylamino)uracil + NADPH + H+ => 5-amino-6-(5-phospho-D-ribitylamino)uracil + NADP+ (EC 1.1.1.193)
   enzyme: 5-amino-6-(5-phosphoribosylamino)uracil reductase, encoded by ORANGE1.1G039210M.G
4. 5-amino-6-(5-phospho-D-ribitylamino)uracil + H2O => 5-amino-6-(D-ribitylamino)uracil + phosphate (EC 3.1.3.104)
   enzyme: 5-amino-6-(5-phospho-D-ribitylamino)uracil phosphatase, encoded by ORANGE1.1G043738M.G, ORANGE1.1G018088M.G, ORANGE1.1G028576M.G
5. D-ribulose 5-phosphate => H+ + formate + 1-deoxy-L-glycero-tetrulose 4-phosphate (EC 4.1.99.12)
   enzyme: 3,4-dihydroxy-2-butanone-4-phosphate synthase, encoded by ORANGE1.1G008849M.G, ORANGE1.1G008469M.G
6. 5-amino-6-(D-ribitylamino)uracil + 1-deoxy-L-glycero-tetrulose 4-phosphate => H+ + 6,7-dimethyl-8-(1-D-ribityl)lumazine + phosphate + 2 H2O (EC 2.5.1.78)
   enzyme: 6,7-dimethyl-8-ribityllumazine synthase, encoded by ORANGE1.1G027801M.G
   follows step 4
7. H+ + 2 6,7-dimethyl-8-(1-D-ribityl)lumazine => 5-amino-6-(D-ribitylamino)uracil + riboflavin (EC 2.5.1.9)
   enzyme: riboflavin synthase, encoded by ORANGE1.1G023449M.G
8. ATP + riboflavin => FMN + ADP + H+ (EC 2.7.1.26)
   enzyme: riboflavin kinase, encoded by ORANGE1.1G016755M.G
9. FMN + ATP + H+ <=> FAD + diphosphate (EC 2.7.7.2)
   enzyme: FMN adenylyltransferase, encoded by ORANGE1.1G030189M.G, ORANGE1.1G016934M.G

Genes (15): ORANGE1.1G008849M.G, ORANGE1.1G009309M.G, ORANGE1.1G008469M.G, ORANGE1.1G031956M.G, ORANGE1.1G014311M.G, ORANGE1.1G011530M.G, ORANGE1.1G039210M.G, ORANGE1.1G043738M.G, ORANGE1.1G018088M.G, ORANGE1.1G028576M.G, ORANGE1.1G027801M.G, ORANGE1.1G023449M.G, ORANGE1.1G016755M.G, ORANGE1.1G030189M.G, ORANGE1.1G016934M.G

Pathway name: flavin biosynthesis I (bacteria and plants)

Identifier: RIBOSYN2-PWY
Synonyms: riboflavin, FMN and FAD biosynthesis; vitamin B2 biosynthesis
Pathway class: Flavin Biosynthesis
Evidence in the reference record: experimental

Summary (from the reference record of this pathway):
General background: Riboflavin (vitamin B2) is produced exclusively in microorganisms and plants and has to be taken up by humans through their diet. In addition, a large amount of riboflavin is manufactured biotechnically to satisfy the need for this vitamin in human and animal nutrition and as a food colorant [PMID 16010344]. Riboflavin is the precursor for the flavocoenzymes FMN and FAD which constitute essential cofactors in crucial life processes in all organisms such as electron transport, photosynthesis, fatty acid oxidation and vitamin metabolism [PMID 16183635]. About the pathway: The biosynthesis of riboflavin is fed by two branches and is built from one molecule of GTP and two molecules of ribulose 5-phosphate. The first committed step in the pathway is catalyzed by GTP cyclohydrolase II which is a bifunctional enzyme also expressing 3,4-dihydroxy-2-butanone 4-phosphate synthase activity. Therefore the enzyme catalyzes the first steps in both branches, i.e. the formation of the pyrimidine and of the carbohydrate from GTP and ribulose-5-phosphate, respectively [PMID 7642114] [PMID 10783978]. The deamination of the reaction product 2,5-diamino-6-ribosylamino-4(3H)-pyrimidinone 5'-phosphate to form 5-amino-6-ribosylamino-2,4(1H,3H)-pyrimidinedione 5'-phosphate is carried out by diaminohydroxyphosphoribosylaminopyrimidine deaminase which activity has been demonstrated in Arabidopsis thaliana [PMID 15208317]. The further metabolization to 5-amino-6-ribitylamino-2,4(1H,3H)-pyrimidinedione occurs by the consecutive action of a reductase and a phosphatase which both have not yet been identified in Arabidopsis. The condensation of that pyrimidine derivative with 3,4-dihydroxy-2-butanone-4-phosphate (from the ribulose 5-phosphate branch) to afford 6,7-dimethyl-8-ribityllumazine is carried out by 6,7-dimethyl-8-ribityllumazine (DMRL) synthase [PMID 10419541], an enzyme with a complex structure of 60 identical 16.5-kDa subunits [PMID 10595538]. The following dismutation of 6,7-dimethyl-8-ribityllumazine to form riboflavin is catalyzed by riboflavin synthase. The dismutation side-product 5-amino-6-ribitylamino-2,4(1H,3H)-pyrimidinedione is than recycled and fed back to the riboflavin biosynthetic route [PMID 15927885]. Beyond the scope of riboflavin biosynthesis the formation of the flavocoenzymes FMN and FAD is catalyzed by two phosphotransferases, i.e. riboflavin kinase and FMN adenylyltransferase, respectively. The former enzyme has been identified and characterized in Arabidopsis actually demonstrating the bifunctional nature of the enzyme as riboflavin synthase/FMN hydrolase [PMID 16183635].
